A KEGG organism pathway
Organism: Lentibacillus amyloliquefaciens (Prokaryotes > Bacteria > Bacilli > Lentibacillus)
Derived from the reference map by orthology, which does not show that the pathway is active here.

Reactions
  L-Tyrosine <=> 3-(4-Hydroxyphenyl)pyruvate. L-Tyrosine + 2-Oxoglutarate <=> 3-(4-Hydroxyphenyl)pyruvate + L-Glutamate (R00734, EC 2.6.1.1, 2.6.1.9). Catalysed by aspartate aminotransferase: AOX59_04540; histidinol-phosphate aminotransferase: AOX59_11780, AOX59_04645.
  Prephenate => 3-(4-Hydroxyphenyl)pyruvate. Prephenate + NAD+ <=> 3-(4-Hydroxyphenyl)pyruvate + CO2 + NADH + H+ (R01728, EC 1.3.1.12). Catalysed by prephenate dehydrogenase: AOX59_04640.

Name of this pathway: Novobiocin biosynthesis - Lentibacillus amyloliquefaciens
KEGG pathway lao00401
Class: Metabolism > Biosynthesis of other secondary metabolites
